Organism: Thellungiella parvula
Source: PlantRegMap
Method: promoter motif matches that lie in conserved elements or pass the FunTFBS conservation filter

Targets with a functional binding site (FunTFBS) (140):
Tp6g15240, Tp1g39070, Tp6g36160, Tp4g20890, Tp4g11070, Tp5g06100, Tp6g33390, Tp2g02780, Tp1g22380, Tp6g37660, Tp5g36040, Tp5g22090, Tp1g41460, Tp4g22020, Tp1g01340, Tp6g01350, Tp3g04970, Tp1g09540, Tp4g27890, Tp2g20630, Tp7g18490, Tp7g16100, Tp7g11520, Tp2g26500, Tp7g23580,
Tp3g31350, Tp7g37220, Tp3g15220, Tp5g07630, Tp5g04910, Tp1g41820, Tp3g32990, Tp7g16620, Tp6g28900, Tp5g35090, Tp7g34560, Tp3g01810, Tp1g35860, Tp7g19300, Tp5g28380, Tp2g12390, Tp7g25690, Tp1g18190, Tp5g27260, Tp2g27000, Tp3g15210, Tp3g01740, Tp1g05570, Tp3g05910, Tp5g35080,
Tp5g09480, Tp7g17070, Tp2g12120, Tp1g39060, Tp1g12700, Tp5g34720, Tp7g14360, Tp5g14500, Tp3g11340, Tp3g06480, Tp5g35170, Tp6g40490, Tp1g16450, Tp5g14550, Tp6g36490, Tp5g02310, Tp6g37650, Tp4g21250, Tp5g02960, Tp6g25840, Tp1g03670, Tp7g31350, Tp6g41030, Tp1g38270, Tp7g22830,
Tp3g06490, Tp5g24190, Tp2g06100, Tp1g23640, Tp5g15180, Tp4g29050, Tp2g05000, Tp6g15120, Tp2g25830, Tp4g13150, Tp5g04080, Tp6g20690, Tp4g19940, Tp1g16060, Tp6g22900, Tp6g24420, Tp6g28120, Tp7g28890, Tp6g26370, Tp1g32760, Tp6g07560, Tp6g32590, Tp3g19170, Tp6g01880, Tp6g33680,
Tp5g28650, Tp1g14430, Tp1g34440, Tp5g08290, Tp7g27950, Tp6g37210, Tp4g11270, Tp3g07740, Tp6g22910, Tp2g16080, Tp2g27710, Tp2g12400, Tp7g31730, Tp1g15400, Tp5g08510, Tp2g20070, Tp7g18480, Tp7g16360, Tp6g40660, Tp7g20280, Tp7g30200, Tp1g07820, Tp2g16520, Tp2g20620, Tp1g19010,
Tp5g26500, Tp2g21460, Tp7g25960, Tp1g07480, Tp3g19740, Tp6g17320, Tp4g18450, Tp5g15770, Tp2g13940, Tp3g21220, Tp3g18830, Tp5g11130, Tp2g30370, Tp6g20090, Tp7g18310

Targets with a motif in a conserved element (499):
Tp3g00180 Tp6g02850 Tp2g14490 Tp3g17420 Tp2g16350 Tp1g23410 Tp6g24730 Tp6g19910 Tp6g40800 Tp1g38770 Tp3g13460 Tp1g27680 Tp3g08000 Tp7g00080 Tp6g35760 Tp5g10260 Tp1g22570 Tp1g13360 Tp2g22740 Tp7g22440 Tp3g00700 Tp2g20720 Tp6g17150 Tp3g03710 Tp5g07350
Tp3g08830 Tp5g29140 Tp6g25120 Tp3g23320 Tp1g36630 Tp3g10120 Tp4g02790 Tp1g30640 Tp1g28550 Tp3g02710 Tp4g27350 Tp7g29750 Tp5g08530 Tp5g33270 Tp7g18180 Tp2g24410 Tp4g04310 Tp6g31040 Tp6g35640 Tp4g21490 Tp5g14120 Tp2g11120 Tp4g23090 Tp7g25030 Tp3g03250
Tp2g17910 Tp3g09420 Tp2g24830 Tp3g04100 Tp5g07730 Tp1g01710 Tp5g11730 Tp6g02410 Tp1g26980 Tp5g26710 Tp6g33770 Tp5g16230 Tp1g22180 Tp1g29390 Tp1g04680 Tp3g07250 Tp3g21780 Tp7g28270 Tp3g28220 Tp7g15570 Tp5g32640 Tp2g28800 Tp2g29150 Tp6g23260 Tp7g25060
Tp6g34090 Tp4g12500 Tp3g21420 Tp7g24020 Tp7g22230 Tp3g06370 Tp5g23670 Tp3g03440 Tp4g28310 Tp7g16370 Tp5g35460 Tp3g01140 Tp4g00780 Tp7g37460 Tp1g15710 Tp3g06690 Tp3g11900 Tp1g16660 Tp6g24200 Tp1g08320 Tp6g25750 Tp3g28570 Tp4g28300 Tp5g12020 Tp7g24230
Tp3g17670 Tp6g38180 Tp5g35980 Tp2g30140 Tp5g12710 Tp6g40460 Tp6g26560 Tp4g26240 Tp5g34090 Tp6g27850 Tp1g19030 Tp1g13220 Tp5g07550 Tp7g20200 Tp6g01540 Tp1g22830 Tp1g35530 Tp2g13200 Tp2g05090 Tp5g00360 Tp5g04150 Tp1g28510 Tp6g19600 Tp5g07040 Tp7g11500
Tp3g21120 Tp1g23340 Tp5g21050 Tp5g26790 Tp7g36160 Tp7g16750 Tp7g15350 Tp6g37050 Tp3g02140 Tp1g07780 Tp6g40620 Tp2g08310 Tp2g16950 Tp6g19390 Tp5g13290 Tp2g02510 Tp6g31810 Tp6g27940 Tp1g25270 Tp4g26490 Tp6g19710 Tp5g13170 Tp3g10440 Tp4g23870 Tp2g18250
Tp6g14630 Tp5g01870 Tp1g14870 Tp4g27550 Tp4g13920 Tp6g17990 Tp6g14600 Tp6g25330 Tp5g17930 Tp1g02770 Tp7g12110 Tp3g16840 Tp5g32240 Tp7g28210 Tp2g26860 Tp6g22280 Tp7g36700 Tp4g24890 Tp3g19320 Tp3g32240 Tp3g00410 Tp5g04620 Tp6g16390 Tp5g12670 Tp7g02760
Tp1g08330 Tp4g01640 Tp5g25060 Tp1g26320 Tp5g24170 Tp6g19030 Tp6g39170 Tp6g23760 Tp5g29490 Tp1g00160 Tp1g39320 Tp4g15950 Tp6g18910 Tp3g04880 Tp1g21690 Tp7g20890 Tp5g06080 Tp5g04380 Tp6g27470 Tp6g31760 Tp7g14760 Tp3g17880 Tp2g27310 Tp2g15800 Tp4g13390
Tp6g18640 Tp6g33980 Tp1g12120 Tp6g40910 Tp7g34320 Tp4g22300 Tp6g26140 Tp5g08380 Tp5g05800 Tp1g20870 Tp1g04610 Tp6g23520 Tp6g34860 Tp7g31070 Tp3g10680 Tp2g21240 Tp5g00030 Tp2g15140 Tp1g00790 Tp7g30820 Tp5g15650 Tp1g27100 Tp2g00970 Tp1g38760 Tp5g28790
Tp7g32480 Tp6g04800 Tp6g17980 Tp2g28050 Tp5g35930 Tp1g40290 Tp5g33780 Tp6g08980 Tp5g03730 Tp5g33720 Tp5g09320 Tp4g23710 Tp6g16870 Tp1g16900 Tp6g38190 Tp6g23270 Tp6g08390 Tp3g01270 Tp4g15110 Tp1g41890 Tp7g35120 Tp3g05820 Tp3g33550 Tp4g23920 Tp1g34120
Tp4g19870 Tp7g12200 Tp5g14300 Tp4g23750 Tp7g12310 Tp2g11240 Tp5g12900 Tp3g02600 Tp6g31430 Tp7g28720 Tp6g21960 Tp3g10020 Tp6g18520 Tp1g34200 Tp1g03920 Tp6g03920 Tp5g29890 Tp4g18200 Tp5g25200 Tp1g38610 Tp7g17900 Tp1g17870 Tp2g22750 Tp3g05220 Tp6g12970
Tp2g27800 Tp5g35530 Tp4g17690 Tp6g27770 Tp5g23020 Tp4g00470 Tp2g22980 Tp6g00410 Tp3g15510 Tp3g00430 Tp3g28400 Tp6g38110 Tp4g23100 Tp4g19200 Tp6g26840 Tp3g24070 Tp3g18060 Tp3g16230 Tp4g20300 Tp6g25360 Tp1g27200 Tp3g06510 Tp1g41840 Tp5g34250 Tp3g33100
Tp2g30550 Tp7g13990 Tp2g28510 Tp5g13430 Tp5g15750 Tp4g01040 Tp4g29780 Tp5g28490 Tp5g00420 Tp2g26430 Tp5g31250 Tp4g19560 Tp4g21150 Tp7g32410 Tp1g41050 Tp5g02280 Tp4g01430 Tp2g04840 Tp1g39330 Tp1g07360 Tp1g19140 Tp1g38150 Tp7g35870 Tp3g10570 Tp7g23720
Tp5g31290 Tp5g09300 Tp3g02610 Tp4g00870 Tp2g29450 Tp2g22990 Tp3g16550 Tp5g12890 Tp3g15800 Tp6g29960 Tp3g05000 Tp1g23420 Tp6g29230 Tp5g11810 Tp7g06570 Tp6g31750 Tp3g20360 Tp3g17280 Tp6g30460 Tp6g31970 Tp4g04680 Tp5g07610 Tp7g01520 Tp1g40300 Tp6g17700
Tp4g25010 Tp2g23050 Tp7g30420 Tp3g13490 Tp7g32200 Tp5g35220 Tp6g08030 Tp3g09180 Tp6g38100 Tp7g35690 Tp7g17880 Tp1g00540 Tp4g13620 Tp6g36510 Tp3g18030 Tp3g01770 Tp4g14020 Tp3g11700 Tp1g41480 Tp6g02820 Tp7g35880 Tp1g19260 Tp2g10330 Tp3g17870 Tp6g19900
Tp7g33480 Tp1g28240 Tp5g34500 Tp4g20000 Tp5g25260 Tp5g12980 Tp2g19390 Tp6g16000 Tp3g06840 Tp5g34480 Tp6g26600 Tp7g35550 Tp6g38020 Tp5g06990 Tp6g22370 Tp3g30660 Tp6g39120 Tp6g35720 Tp2g30400 Tp3g07800 Tp3g01340 Tp5g28750 Tp7g33700 Tp1g00020 Tp6g17520
Tp4g26680 Tp3g02720 Tp5g03690 Tp7g24940 Tp7g30410 Tp4g24330 Tp3g07190 Tp6g26980 Tp3g08960 Tp2g04520 Tp1g23120 Tp2g22840 Tp7g19210 Tp4g00880 Tp5g32160 Tp4g02090 Tp2g30620 Tp5g08470 Tp1g10700 Tp1g18280 Tp6g17690 Tp7g10090 Tp3g16210 Tp1g39900 Tp1g19270
Tp3g33570 Tp4g05980 Tp7g33640 Tp5g00150 Tp1g06900 Tp1g37070 Tp4g19980 Tp7g03540 Tp6g02290 Tp3g08660 Tp6g39720 Tp5g31240 Tp3g03220 Tp6g31350 Tp4g17910 Tp5g02150 Tp6g01660 Tp6g12400 Tp6g25040 Tp1g16910 Tp1g17730 Tp6g19650 Tp4g14830 Tp5g05020 Tp6g39450
Tp6g15460 Tp1g12390 Tp3g11670 Tp1g12940 Tp7g37450 Tp1g21790 Tp3g17680 Tp7g22220 Tp2g30600 Tp1g19280 Tp4g29060 Tp2g08590 Tp1g00090 Tp2g22070 Tp6g22800 Tp5g01570 Tp5g28270 Tp6g13730 Tp7g24700 Tp2g05010 Tp4g15940 Tp5g14720 Tp1g02850 Tp3g30410 Tp6g32570
Tp6g31890 Tp6g25820 Tp6g40310 Tp6g22690 Tp2g24270 Tp7g37130 Tp4g17780 Tp3g07960 Tp6g26120 Tp6g38950 Tp4g21640 Tp2g12680 Tp6g37320 Tp6g27270 Tp5g16180 Tp6g38960 Tp1g27210 Tp4g15890 Tp2g11900 Tp3g04140 Tp3g01660 Tp1g36490 Tp6g31830 Tp1g27980

Regulon: Tp7g17370 targets
